UMP biosynthesis via salvage pathway in Martinezella hainanensis

Class: Pyrimidine metabolism. Proteins placed by automatic annotation (unreviewed entries).

Sub-pathway: UMP from uracil
Step 1 of 1: uracil phosphoribosyltransferase (EC 2.4.2.9). Genes: upp (GA0061100_11433, A0A1C3W9W4)
  UMP + diphosphate = 5-phospho-alpha-D-ribose 1-diphosphate + uracil [RHEA:13017]
